Multi-process regulation > Rop-GTPase regulatory system > RopGEF guanine nucleotide exchange factor activities > exchange factor (SWAP70)
Trifolium pratense, MapMan bin assignment (PLAZA 5.0)

Identifier: 27.4.3.3
Parent bin: Multi-process regulation > Rop-GTPase regulatory system > RopGEF guanine nucleotide exchange factor activities

Genes assigned to this bin (1):
- TPR.G10151
